Fatty acid biosynthesis in Haloechinothrix aidingensis

Class: Lipid metabolism. Proteins placed by automatic annotation (unreviewed entries).

Member: beta-ketoacyl-[acyl-carrier-protein] synthase III (EC 2.3.1.180). Genes: H0B56_08425 (A0A838A6P2)
  malonyl-[ACP] + acetyl-CoA + H(+) = 3-oxobutanoyl-[ACP] + CO2 + CoA [RHEA:12080]
Member: beta-ketoacyl-[acyl-carrier-protein] synthase I (EC 2.3.1.41); beta-ketoacyl-[acyl-carrier-protein] synthase II (EC 2.3.1.179). Genes: H0B56_08415 (A0A838A8A3)
  a fatty acyl-[ACP] + malonyl-[ACP] + H(+) = a 3-oxoacyl-[ACP] + holo-[ACP] + CO2 [RHEA:22836]
  (9Z)-hexadecenoyl-[ACP] + malonyl-[ACP] + H(+) = 3-oxo-(11Z)-octadecenoyl-[ACP] + holo-[ACP] + CO2 [RHEA:55040]
Other members. Genes: acpP (H0B56_08420, A0A838A9Q9)
